One subsystem of EMBL GEMs Bacillus lentus NBRC 16444, a genome-scale metabolic model of Bacillus lentus NBRC 16444: 109 reactions and 130 genes.
The model file names no subsystems; reactions are grouped by the subsystem or pathway that their identifiers have in BiGG, VMH, KEGG or MetaCyc, so a group may be only a fragment of its pathway.

reaction | equation | compartment | EC | gene rule | PMID
2  hydroxymethyl phenol transport inout via proton symport | H+ [extracellular space] + 2 Hydroxymethyl phenol [extracellular space] <-> H+ [cytosol] + 2 Hydroxymethyl phenol [cytosol] | several | - | - | -
2 Phosphoglycolate transport inout via proton symport | H+ [extracellular space] + 2-Phosphoglycolate [extracellular space] <-> 2-Phosphoglycolate [cytosol] + H+ [cytosol] | several | - | - | -
L arabinitol transport via passive diffusion | L Arabinitol [extracellular space] <-> L Arabinitol [cytosol] | several | - | - | -
N-Acetyl-D-glucosamine transport via PEP:Pyr PTS | Phosphoenolpyruvate [cytosol] + N-Acetyl-D-glucosamine [extracellular space] -> N-Acetyl-D-glucosamine 6-phosphate [cytosol] + Pyruvate [cytosol] | several | - | WP_066136053.1 | -
L-arabinose transport via ABC system | ATP [cytosol] + H2O [cytosol] + L-Arabinose [extracellular space] -> ADP [cytosol] + L-Arabinose [cytosol] + H+ [cytosol] + Phosphate [cytosol] | several | 3.6.3.17 | WP_066136584.1 or (WP_066136086.1 and WP_066136771.1 and WP_082788746.1) | -
L-arabinose transport via proton symport | L-Arabinose [extracellular space] + H+ [extracellular space] <-> L-Arabinose [cytosol] + H+ [cytosol] | several | - | WP_066136717.1 or WP_082788695.1 | -
Arbutin transport via PEPPyr PTS | Phosphoenolpyruvate [cytosol] + Arbutin [extracellular space] -> Arbutin 6-phosphate [cytosol] + Pyruvate [cytosol] | several | - | WP_066140168.1 and WP_066140170.1 and WP_066144785.1 | -
R R  butanediol transport | R R 2 3 Butanediol [cytosol] <-> R R 2 3 Butanediol [extracellular space] | several | - | - | -
Butanesulfonate transport via ABC system | ATP [cytosol] + H2O [cytosol] + Butanesulfonate [extracellular space] -> ADP [cytosol] + H+ [cytosol] + Phosphate [cytosol] + Butanesulfonate [cytosol] | several | - | WP_066136569.1 and WP_066136572.1 and WP_082788544.1 | -
Calcium efflux  via ABC system | ATP [cytosol] + Calcium [cytosol] + H2O [cytosol] -> ADP [cytosol] + H+ [cytosol] + Phosphate [cytosol] + Calcium [extracellular space] | several | 3.6.3, 3.6.3.8 | WP_066139818.1 | -
Calcium transport inout via proton antiporter | Calcium [cytosol] + H+ [extracellular space] <-> H+ [cytosol] + Calcium [extracellular space] | several | - | WP_082788657.1 | -
Cadmium transport out via ABC system | ATP [cytosol] + Cadmium [cytosol] + H2O [cytosol] -> ADP [cytosol] + H+ [cytosol] + Phosphate [cytosol] + Cadmium [extracellular space] | several | 3.6.3.46 | WP_066136740.1 or WP_066143057.1 | -
Cadminum transport out via antiport | Cadmium [cytosol] + H+ [extracellular space] + Potassium [extracellular space] -> H+ [cytosol] + Potassium [cytosol] + Cadmium [extracellular space] | several | - | WP_066141874.1 | -
Choline transport via ABC system | ATP [cytosol] + H2O [cytosol] + Choline [extracellular space] -> ADP [cytosol] + Choline [cytosol] + H+ [cytosol] + Phosphate [cytosol] | several | - | (WP_066146044.1 and WP_066146047.1) or (WP_066140394.1 and WP_066140397.1 and WP_066140400.1 and WP_066140402.1) | -
Choline sulfate transport in via ABC system | ATP [cytosol] + H2O [cytosol] + Choline sulfate [extracellular space] -> ADP [cytosol] + H+ [cytosol] + Phosphate [cytosol] + Choline sulfate [cytosol] | several | - | WP_066140394.1 and WP_066140397.1 and WP_066140400.1 and WP_066140402.1 | -
Cobalt transport via ABC system | ATP [cytosol] + H2O [cytosol] + Co2+ [extracellular space] -> ADP [cytosol] + Co2+ [cytosol] + H+ [cytosol] + Phosphate [cytosol] | several | - | WP_066145295.1 and WP_066145298.1 and WP_066145301.1 | -
L-carnitine transport via ABC system | ATP [cytosol] + H2O [cytosol] + L-Carnitine [extracellular space] -> ADP [cytosol] + L-Carnitine [cytosol] + H+ [cytosol] + Phosphate [cytosol] | several | - | (WP_066146044.1 and WP_066146047.1) or (WP_066140394.1 and WP_066140397.1 and WP_066140400.1 and WP_066140402.1) | -
Cytosine transport in via proton symport | Cytosine [extracellular space] + H+ [extracellular space] -> Cytosine [cytosol] + H+ [cytosol] | several | - | WP_066141568.1 | -
Copper export via ATPase | ATP [cytosol] + Cu2+ [cytosol] + H2O [cytosol] -> ADP [cytosol] + H+ [cytosol] + Phosphate [cytosol] + Cu2+ [extracellular space] | several | 3.6.3.4 | WP_066141881.1 or WP_066146786.1 | -
Cys Gly transport in via symport | Cys-Gly [extracellular space] + H+ [extracellular space] -> Cys-Gly [cytosol] + H+ [cytosol] | several | - | - | -
Cytidine transport in via proton symport | Cytidine [extracellular space] + H+ [extracellular space] -> Cytidine [cytosol] + H+ [cytosol] | several | - | WP_066140695.1 | -
Diacetyl transport out via proton antiport | H+ [extracellular space] + Diacetyl [cytosol] -> H+ [cytosol] + Diacetyl [extracellular space] | several | - | - | -
Dodecanoate transport via proton symport | Dodecanoate (n-C12:0) [periplasm] + H+ [periplasm] -> Dodecanoate (n-C12:0) [cytosol] + H+ [cytosol] | several | - | - | -
Ethanesulfonate transport via ABC system | ATP [cytosol] + H2O [cytosol] + Ethanesulfonate [extracellular space] -> ADP [cytosol] + H+ [cytosol] + Phosphate [cytosol] + Ethanesulfonate [cytosol] | several | - | WP_066136569.1 and WP_066136572.1 and WP_082788544.1 | -
Iron (II) transport via ABC system | ATP [cytosol] + H2O [cytosol] + Fe2+ [extracellular space] -> ADP [cytosol] + Fe2+ [cytosol] + H+ [cytosol] + Phosphate [cytosol] | several | - | WP_066137209.1 or WP_066144635.1 | -
Iron (III) transport via ABC system | ATP [cytosol] + H2O [cytosol] + Fe3+ [extracellular space] -> ADP [cytosol] + Fe3+ [cytosol] + H+ [cytosol] + Phosphate [cytosol] | several | 3.6.3.30 | - | -
Iron  III  dicitrate transport via ABC system | ATP [cytosol] + H2O [cytosol] + 2 Citrate [extracellular space] + Fe3+ [extracellular space] -> ADP [cytosol] + 2 Citrate [cytosol] + Fe3+ [cytosol] + H+ [cytosol] + Phosphate [cytosol] | several | - | WP_066144432.1 and WP_066145084.1 and WP_066145086.1 | -
D-fructose transport via PEP:Pyr PTS | Phosphoenolpyruvate [cytosol] + D-Fructose [extracellular space] -> D-Fructose 1-phosphate [cytosol] + Pyruvate [cytosol] | several | - | WP_066142006.1 or (WP_066140168.1 and WP_066140170.1 and WP_066142006.1) | -
Fumarate reversible transport via symport | Fumarate [extracellular space] + H+ [extracellular space] <-> Fumarate [cytosol] + H+ [cytosol] | several | - | WP_066146571.1 | -
D galactose transport in via proton symport | D-Galactose [extracellular space] + H+ [extracellular space] -> D-Galactose [cytosol] + H+ [cytosol] | several | - | WP_066136717.1 | -
Galactitol transport via PEP:Pyr PTS | Phosphoenolpyruvate [cytosol] + Galactitol [extracellular space] -> Galactitol 1-phosphate [cytosol] + Pyruvate [cytosol] | several | - | - | -
D-galacturonate transport via proton symport, reversible | D-Galacturonate [extracellular space] + H+ [extracellular space] <-> D-Galacturonate [cytosol] + H+ [cytosol] | several | - | WP_066145800.1 | -
D-glucosamine transport via PEP:Pyr PTS | Phosphoenolpyruvate [cytosol] + D-Glucosamine [extracellular space] -> D-Glucosamine 6-phosphate [cytosol] + Pyruvate [cytosol] | several | - | WP_066140168.1 and WP_066140170.1 and WP_066141489.1 | -
Gamma butyrobetaine transport in via ABC system | ATP [cytosol] + H2O [cytosol] + Gamma-butyrobetaine [extracellular space] -> ADP [cytosol] + Gamma-butyrobetaine [cytosol] + H+ [cytosol] + Phosphate [cytosol] | several | - | WP_066140394.1 and WP_066140397.1 and WP_066140400.1 and WP_066140402.1 | -
D gluconate transport via proton symport | H+ [extracellular space] + D Gluconate [extracellular space] -> H+ [cytosol] + D Gluconate [cytosol] | several | - | WP_066139156.1 | -
D-gluconate transport via proton symport, reversible | D-Gluconate [extracellular space] + H+ [extracellular space] <-> D-Gluconate [cytosol] + H+ [cytosol] | several | - | WP_066139156.1 | -
D-glucose transport via PEP:Pyr PTS | Phosphoenolpyruvate [cytosol] + D-Glucose [extracellular space] -> D-Glucose 6-phosphate [cytosol] + Pyruvate [cytosol] | several | - | (WP_066135767.1 and WP_066136640.1 and WP_066137996.1) or (WP_066136640.1 and WP_066137996.1 and WP_066140259.1) or (WP_066136640.1 and WP_066140168.1 and WP_066140170.1) | -
D-glucuronate transport via proton symport, reversible | D-Glucuronate [extracellular space] + H+ [extracellular space] <-> D-Glucuronate [cytosol] + H+ [cytosol] | several | - | WP_066137693.1 or WP_066145800.1 | -
L-glutamine transport via ABC system | ATP [cytosol] + H2O [cytosol] + L-Glutamine [extracellular space] -> ADP [cytosol] + L-Glutamine [cytosol] + H+ [cytosol] + Phosphate [cytosol] | several | 3.6.3.21 | WP_066143292.1 and WP_066143295.1 and WP_066143453.1 | -
L-glutamate transport via ABC system | ATP [cytosol] + H2O [cytosol] + L-Glutamate [extracellular space] -> ADP [cytosol] + L-Glutamate [cytosol] + H+ [cytosol] + Phosphate [cytosol] | several | 3.6.3.21 | WP_066140249.1 and WP_066143295.1 | -
L glutamate transport via proton symport  reversible | L-Glutamate [extracellular space] + H+ [extracellular space] <-> L-Glutamate [cytosol] + H+ [cytosol] | several | - | WP_066145803.1 or WP_066146571.1 | -
Glucan transport via ATP transporter | ATP [cytosol] + H2O [cytosol] + Beta-1,3/1,4-glucan (Barley, n=6, Glc beta1->3,4 Glc) [extracellular space] -> ADP [cytosol] + H+ [cytosol] + Phosphate [cytosol] + Beta-1,3/1,4-glucan (Barley, n=6, Glc beta1->3,4 Glc) [cytosol] | several | - | - | -
Glucan transport via ATP transporter | ATP [cytosol] + H2O [cytosol] + Beta-1,3/1,4-glucan (Barley, n=4, Glc beta1->3,4 Glc) [extracellular space] -> ADP [cytosol] + H+ [cytosol] + Phosphate [cytosol] + Beta-1,3/1,4-glucan (Barley, n=4, Glc beta1->3,4 Glc) [cytosol] | several | - | - | -
Na+/glutamate symport | L-Glutamate [extracellular space] + Sodium [extracellular space] -> L-Glutamate [cytosol] + Sodium [cytosol] | several | - | WP_066143578.1 or WP_066145803.1 | -
Glycine betaine transport via ABC system | ATP [cytosol] + H2O [cytosol] + Glycine betaine [extracellular space] -> ADP [cytosol] + Glycine betaine [cytosol] + H+ [cytosol] + Phosphate [cytosol] | several | - | (WP_066146044.1 and WP_066146047.1) or (WP_066135746.1 and WP_066135747.1 and WP_066135750.1) or (WP_066140394.1 and WP_066140397.1 and WP_066140400.1 and WP_066140402.1) | -
Glycine betaine transport via proton symport, reversible | Glycine betaine [extracellular space] + H+ [extracellular space] <-> Glycine betaine [cytosol] + H+ [cytosol] | several | - | WP_066143769.1 or WP_082788730.1 | -
Sn-Glycerol 3-phosphate transport via ABC system | ATP [cytosol] + H2O [cytosol] + Glycerol 3-phosphate [extracellular space] -> ADP [cytosol] + Glycerol 3-phosphate [cytosol] + H+ [cytosol] + Phosphate [cytosol] | several | 3.6.3.20 | (WP_066141417.1 and WP_082788716.1 and WP_082788739.1) or (WP_066141660.1 and WP_066141663.1 and WP_066141666.1 and WP_066146409.1) | -
Hexadecanoate transport via proton symport | H+ [periplasm] + Hexadecanoate (n-C16:0) [periplasm] -> H+ [cytosol] + Hexadecanoate (n-C16:0) [cytosol] | several | - | WP_066142224.1 | -
Hexanesulfonate transport via ABC system | ATP [cytosol] + H2O [cytosol] + Hexanesulfonate [extracellular space] -> ADP [cytosol] + H+ [cytosol] + Phosphate [cytosol] + Hexanesulfonate [cytosol] | several | - | WP_066136569.1 and WP_066136572.1 and WP_082788544.1 | -
Mercury transport | Hg2+ [extracellular space] <-> Hg2+ [cytosol] | several | - | WP_066146789.1 | -
Hydroquinone transport inout via proton symport | H+ [extracellular space] + Hydroquinone [extracellular space] <-> H+ [cytosol] + Hydroquinone [cytosol] | several | - | - | -
L isoleucine reversible transport via proton symport | H+ [extracellular space] + L-Isoleucine [extracellular space] <-> H+ [cytosol] + L-Isoleucine [cytosol] | several | - | WP_066136097.1 or WP_066145967.1 | -
Inositol transport in via proton symport | H+ [extracellular space] + Myo-Inositol [extracellular space] <-> H+ [cytosol] + Myo-Inositol [cytosol] | several | - | WP_066144671.1 | -
Isethionate transport via ABC system | ATP [cytosol] + H2O [cytosol] + Isethionate [extracellular space] -> ADP [cytosol] + H+ [cytosol] + Phosphate [cytosol] + Isethionate [cytosol] | several | - | WP_066136569.1 and WP_066136572.1 and WP_082788544.1 | -
Lactose transport via ABC system (import) | ATP [cytosol] + H2O [cytosol] + Lactose [extracellular space] -> ADP [cytosol] + H+ [cytosol] + Lactose [cytosol] + Phosphate [cytosol] | several | - | (WP_066140792.1 and WP_066144537.1 and WP_082788688.1) or (WP_066142468.1 and WP_066142470.1 and WP_082788724.1) | -
L leucine reversible transport via proton symport | H+ [extracellular space] + L-Leucine [extracellular space] <-> H+ [cytosol] + L-Leucine [cytosol] | several | - | WP_066136097.1 or WP_066145967.1 | -
Laminoribiose transport via ABC-transporter | ATP [cytosol] + H2O [cytosol] + Laminaribiose [extracellular space] -> ADP [cytosol] + H+ [cytosol] + Phosphate [cytosol] + Laminaribiose [cytosol] | several | - | - | -
L lysine transport out via proton antiport reversible | L-Lysine [cytosol] + H+ [extracellular space] -> H+ [cytosol] + L-Lysine [extracellular space] | several | - | WP_066145943.1 | -
Malate HNa lactate antiporter | L-Lactate [cytosol] + Sodium [cytosol] + 2 H+ [extracellular space] + L-Malate [extracellular space] -> 2 H+ [cytosol] + L-Malate [cytosol] + L-Lactate [extracellular space] + Sodium [extracellular space] | several | - | WP_066141120.1 | -
L malate reversible transport via proton symport | H+ [extracellular space] + L-Malate [extracellular space] <-> H+ [cytosol] + L-Malate [cytosol] | several | - | WP_066146571.1 | -
Maltose transport via ABC system | ATP [cytosol] + H2O [cytosol] + Maltose [extracellular space] -> ADP [cytosol] + H+ [cytosol] + Maltose [cytosol] + Phosphate [cytosol] | several | 3.6.3.19 | (WP_066137076.1 and WP_066141645.1 and WP_066144898.1) or (WP_066144492.1 and WP_066144495.1 and WP_066144562.1) or (WP_066141660.1 and WP_066141663.1 and WP_066141666.1 and WP_066146409.1) | -
MALTHPabc | ATP [cytosol] + H2O [cytosol] + Maltoheptaose [extracellular space] -> ADP [cytosol] + H+ [cytosol] + Maltoheptaose [cytosol] + Phosphate [cytosol] | several | - | - | -
D-mannose transport via PEP:Pyr PTS | Phosphoenolpyruvate [cytosol] + D-Mannose [extracellular space] -> D-Mannose 6-phosphate [cytosol] + Pyruvate [cytosol] | several | - | WP_066140168.1 and WP_066140170.1 and WP_066141192.1 | -
L-methionine transport via ABC system | ATP [cytosol] + H2O [cytosol] + L-Methionine [extracellular space] -> ADP [cytosol] + H+ [cytosol] + L-Methionine [cytosol] + Phosphate [cytosol] | several | - | WP_066142091.1 and WP_066142094.1 and WP_066142097.1 | -
Magnesium transport in/out via permease (no H+) | Magnesium [extracellular space] -> Magnesium [cytosol] | several | - | WP_066141077.1 | -
Manganese transport via ABC system | ATP [cytosol] + H2O [cytosol] + Mn2+ [extracellular space] -> ADP [cytosol] + H+ [cytosol] + Mn2+ [cytosol] + Phosphate [cytosol] | several | 3.6.3.35 | WP_066145636.1 or (WP_066137420.1 and WP_066137421.1) | -
Mannitol transport via PEP:Pyr PTS | Phosphoenolpyruvate [cytosol] + D-Mannitol [extracellular space] -> D-Mannitol 1-phosphate [cytosol] + Pyruvate [cytosol] | several | - | - | -
Methanesulfonate transport via ABC system | ATP [cytosol] + H2O [cytosol] + Methanesulfonate [extracellular space] -> ADP [cytosol] + H+ [cytosol] + Methanesulfonate [cytosol] + Phosphate [cytosol] | several | - | WP_066136569.1 and WP_066136572.1 and WP_082788544.1 | -
Sodium proton antiporter (H:NA is 2) | Sodium [cytosol] + 2 H+ [extracellular space] -> 2 H+ [cytosol] + Sodium [extracellular space] | several | - | WP_066142170.1 | -
Nickel transport via ABC system | ATP [cytosol] + H2O [cytosol] + Nickel [extracellular space] -> ADP [cytosol] + H+ [cytosol] + Nickel [cytosol] + Phosphate [cytosol] | several | 3.6.3.24 | - | -
Nitrite transport in via proton symport, reversible | H+ [extracellular space] + Nitrite [extracellular space] <-> H+ [cytosol] + Nitrite [cytosol] | several | - | WP_066144992.1 | -
O-antigen unit (O5) translocase | H+ [periplasm] + Undecaprenyl diphosphate galactose-rhamnose-mannose-abequose-acetyl [cytosol] -> H+ [cytosol] + Undecaprenyl diphosphate galactose-rhamnose-mannose-abequose-acetyl [periplasm] | several | - | - | -
O-antigen unit (O5) translocase | Undecaprenyl diphosphate galactose-rhamnose-mannose-abequose-acetyl [periplasm] -> Undecaprenyl diphosphate galactose-rhamnose-mannose-abequose-acetyl [extracellular space] | several | - | - | -
Octadecanoate transport via proton symport | H+ [periplasm] + Octadecanoate (n-C18:0) [periplasm] -> H+ [cytosol] + Octadecanoate (n-C18:0) [cytosol] | several | - | - | -
Octadecenoate transport via proton symport | H+ [periplasm] + Octadecenoate (n-C18:1) [periplasm] -> H+ [cytosol] + Octadecenoate (n-C18:1) [cytosol] | several | - | - | -
Pdima translocase | Phthiocerol dimycocerosate A (Mtb) [cytosol] -> Phthiocerol dimycocerosate A (Mtb) [extracellular space] | several | - | - | -
Phosphate transport via ABC system | ATP [cytosol] + H2O [cytosol] + Phosphate [extracellular space] -> ADP [cytosol] + H+ [cytosol] + 2 Phosphate [cytosol] | several | 3.6.3.27 | WP_066141774.1 or (WP_066141769.1 and WP_066141771.1 and WP_066141774.1 and WP_066142278.1 and WP_082788708.1) | -
Phosphate transport in/out via three Na+ symporter | 3 Sodium [extracellular space] + Phosphate [extracellular space] -> 3 Sodium [cytosol] + Phosphate [cytosol] | several | - | WP_066137378.1 or WP_066146509.1 | -
L-proline transport via ABC system | ATP [cytosol] + H2O [cytosol] + L-Proline [extracellular space] -> ADP [cytosol] + H+ [cytosol] + Phosphate [cytosol] + L-Proline [cytosol] | several | - | (WP_066135804.1 and WP_066136175.1) or (WP_066146044.1 and WP_066146047.1) | -
Raffinose transport in via proton symport | H+ [extracellular space] + Raffinose [extracellular space] -> H+ [cytosol] + Raffinose [cytosol] | several | - | - | -
Riboflavin transport in via proton symport | H+ [extracellular space] + Riboflavin [extracellular space] -> H+ [cytosol] + Riboflavin [cytosol] | several | - | WP_066137676.1 | -
L-rhamnose transport (ATP-dependent) | ATP [cytosol] + H2O [cytosol] + L-Rhamnose [extracellular space] -> ADP [cytosol] + H+ [cytosol] + Phosphate [cytosol] + L-Rhamnose [cytosol] | several | - | WP_066137091.1 and WP_066137094.1 and WP_066137096.1 and WP_066137098.1 and WP_082788557.1 | -
Salicin transport via PEP:Pyr PTS | Phosphoenolpyruvate [cytosol] + Salicin [extracellular space] -> Pyruvate [cytosol] + Salicin 6-phosphate [cytosol] | several | - | WP_066140168.1 and WP_066140170.1 and WP_066144785.1 | -
Sulfate transport in via proton symport | H+ [extracellular space] + Sulfate [extracellular space] -> H+ [cytosol] + Sulfate [cytosol] | several | - | WP_066136796.1 or WP_066142268.1 or WP_066142411.1 | -
Spermidine transport via ABC system | ATP [cytosol] + H2O [cytosol] + Spermidine [extracellular space] -> ADP [cytosol] + H+ [cytosol] + Phosphate [cytosol] + Spermidine [cytosol] | several | 3.6.3.31 | WP_066142931.1 and WP_066142933.1 and WP_066142936.1 and WP_066142941.1 | -
Spermidine transport in via proton symport | H+ [periplasm] + Spermidine [periplasm] -> H+ [cytosol] + Spermidine [cytosol] | several | - | - | -
Sulfur diffusion | Sulfur [extracellular space] <-> Sulfur [cytosol] | several | - | none (spontaneous) | -
Sucrose transport via PEP:Pyr PTS | Phosphoenolpyruvate [cytosol] + Sucrose [extracellular space] -> Pyruvate [cytosol] + Sucrose 6-phosphate [cytosol] | several | - | WP_066140168.1 and WP_066140170.1 and WP_066143761.1 | -
Sulfoacetate transport via ABC system | ATP [cytosol] + H2O [cytosol] + Sulfoacetate [extracellular space] -> ADP [cytosol] + H+ [cytosol] + Phosphate [cytosol] + Sulfoacetate [cytosol] | several | - | WP_066136569.1 and WP_066136572.1 and WP_082788544.1 | -
Taurine transport via ABC system | ATP [cytosol] + H2O [cytosol] + Taurine [extracellular space] -> ADP [cytosol] + H+ [cytosol] + Phosphate [cytosol] + Taurine [cytosol] | several | 3.6.3.36 | WP_066136569.1 and WP_066136572.1 and WP_082788544.1 | -
Thiamine transport via ABC system | ATP [cytosol] + H2O [cytosol] + Thiamin [extracellular space] -> ADP [cytosol] + H+ [cytosol] + Phosphate [cytosol] + Thiamin [cytosol] | several | - | - | -
Thymidine transport in via proton symport | H+ [extracellular space] + Thymidine [extracellular space] -> H+ [cytosol] + Thymidine [cytosol] | several | - | WP_066140695.1 | -
L threonine reversible transport via proton symport | H+ [extracellular space] + L-Threonine [extracellular space] <-> H+ [cytosol] + L-Threonine [cytosol] | several | - | WP_066142970.1 | -
Trehalose transport via PEP:Pyr PTS | Phosphoenolpyruvate [cytosol] + Trehalose [extracellular space] -> Pyruvate [cytosol] + Alpha,alpha'-Trehalose 6-phosphate [cytosol] | several | 2.7.1.69 | WP_066140168.1 and WP_066140170.1 and WP_066143761.1 | -
L tryptophan reversible transport via proton symport | H+ [extracellular space] + L-Tryptophan [extracellular space] <-> H+ [cytosol] + L-Tryptophan [cytosol] | several | - | WP_066146473.1 | -
Tetradecanoate transport via proton symport | H+ [periplasm] + Tetradecanoate (n-C14:0) [periplasm] -> H+ [cytosol] + Tetradecanoate (n-C14:0) [cytosol] | several | - | - | -
Uracil transport in via proton symport | H+ [extracellular space] + Uracil [extracellular space] -> H+ [cytosol] + Uracil [cytosol] | several | - | WP_066140372.1 or WP_066140375.1 or WP_066143496.1 | -
Urate permease | H+ [extracellular space] + Urate [extracellular space] <-> H+ [cytosol] + Urate [cytosol] | several | - | WP_066137915.1 or WP_066140946.1 | -
L valine reversible transport via proton symport | H+ [extracellular space] + L-Valine [extracellular space] <-> H+ [cytosol] + L-Valine [cytosol] | several | - | WP_066136097.1 or WP_066145967.1 | -
Xanthine transport in via proton symport | H+ [extracellular space] + Xanthine [extracellular space] -> H+ [cytosol] + Xanthine [cytosol] | several | - | WP_066137915.1 or WP_066140946.1 | -
Xylotriose ABC transport | ATP [cytosol] + H2O [cytosol] + Xylotriose [extracellular space] -> ADP [cytosol] + H+ [cytosol] + Phosphate [cytosol] + Xylotriose [cytosol] | several | - | - | -
D-xylose transport via ABC system | ATP [cytosol] + H2O [cytosol] + D-Xylose [extracellular space] -> ADP [cytosol] + H+ [cytosol] + Phosphate [cytosol] + D-Xylose [cytosol] | several | - | WP_066141218.1 and WP_066142200.1 and WP_066144878.1 | -
Oligo-xylan ABC transport | ATP [cytosol] + H2O [cytosol] + Xylan (4 backbone units, 1 glcur side chain) [extracellular space] -> ADP [cytosol] + H+ [cytosol] + Phosphate [cytosol] + Xylan (4 backbone units, 1 glcur side chain) [cytosol] | several | - | - | -
Xylobiose ABC transport | ATP [cytosol] + H2O [cytosol] + Xylobiose [extracellular space] -> ADP [cytosol] + H+ [cytosol] + Phosphate [cytosol] + Xylobiose [cytosol] | several | - | - | -
D-xylose transport in via proton symport | H+ [extracellular space] + D-Xylose [extracellular space] -> H+ [cytosol] + D-Xylose [cytosol] | several | - | WP_066136717.1 | -
D-ribose transport via ABC system | ATP [cytosol] + H2O [cytosol] + D-Ribose [extracellular space] -> ADP [cytosol] + H+ [cytosol] + Phosphate [cytosol] + D-Ribose [cytosol] | several | 3.6.3.17 | WP_066135840.1 and WP_066135843.1 and WP_066135846.1 and WP_066135848.1 | -
D ribose transport out via ABC system | ATP [cytosol] + H2O [cytosol] + D-Ribose [cytosol] -> ADP [cytosol] + H+ [cytosol] + Phosphate [cytosol] + D-Ribose [extracellular space] | several | - | WP_066135840.1 and WP_066135843.1 and WP_066135846.1 and WP_066135848.1 | -
Zinc transport out via antiport | Zinc [cytosol] + H+ [extracellular space] + Potassium [extracellular space] -> H+ [cytosol] + Potassium [cytosol] + Zinc [extracellular space] | several | - | WP_066141874.1 | -
Zinc transport via ABC system | ATP [cytosol] + H2O [cytosol] + Zinc [extracellular space] -> ADP [cytosol] + H+ [cytosol] + Phosphate [cytosol] + Zinc [cytosol] | several | 3.6.3.5 | WP_066145636.1 or (WP_066137420.1 and WP_066137421.1) | -

Genes: WP_066136053.1, WP_066136584.1, WP_066136086.1, WP_066136771.1, WP_082788746.1, WP_066136717.1, WP_082788695.1, WP_066140168.1, WP_066140170.1, WP_066144785.1, WP_066136569.1, WP_066136572.1, WP_082788544.1, WP_066139818.1, WP_082788657.1, WP_066136740.1, WP_066143057.1, WP_066141874.1, WP_066146044.1, WP_066146047.1, WP_066140394.1, WP_066140397.1, WP_066140400.1, WP_066140402.1, WP_066145295.1, WP_066145298.1, WP_066145301.1, WP_066141568.1, WP_066141881.1, WP_066146786.1, WP_066140695.1, WP_066137209.1, WP_066144635.1, WP_066144432.1, WP_066145084.1, WP_066145086.1, WP_066142006.1, WP_066146571.1, WP_066145800.1, WP_066141489.1, WP_066139156.1, WP_066135767.1, WP_066136640.1, WP_066137996.1, WP_066140259.1, WP_066137693.1, WP_066143292.1, WP_066143295.1, WP_066143453.1, WP_066140249.1, WP_066145803.1, WP_066143578.1, WP_066135746.1, WP_066135747.1, WP_066135750.1, WP_066143769.1, WP_082788730.1, WP_066141417.1, WP_082788716.1, WP_082788739.1, WP_066141660.1, WP_066141663.1, WP_066141666.1, WP_066146409.1, WP_066142224.1, WP_066146789.1, WP_066136097.1, WP_066145967.1, WP_066144671.1, WP_066140792.1, WP_066144537.1, WP_082788688.1, WP_066142468.1, WP_066142470.1, WP_082788724.1, WP_066145943.1, WP_066141120.1, WP_066137076.1, WP_066141645.1, WP_066144898.1, WP_066144492.1, WP_066144495.1, WP_066144562.1, WP_066141192.1, WP_066142091.1, WP_066142094.1, WP_066142097.1, WP_066141077.1, WP_066145636.1, WP_066137420.1, WP_066137421.1, WP_066142170.1, WP_066144992.1, WP_066141774.1, WP_066141769.1, WP_066141771.1, WP_066142278.1, WP_082788708.1, WP_066137378.1, WP_066146509.1, WP_066135804.1, WP_066136175.1, WP_066135840.1, WP_066135843.1, WP_066135846.1, WP_066135848.1, WP_066137676.1, WP_066137091.1, WP_066137094.1, WP_066137096.1, WP_066137098.1, WP_082788557.1, WP_066136796.1, WP_066142268.1, WP_066142411.1, WP_066142931.1, WP_066142933.1, WP_066142936.1, WP_066142941.1, WP_066143761.1, WP_066142970.1, WP_066146473.1, WP_066140372.1, WP_066140375.1, WP_066143496.1, WP_066137915.1, WP_066140946.1, WP_066141218.1, WP_066142200.1, WP_066144878.1

Subsystem: Transport